AGORA2 Klebsiella oxytoca ERR2221400: Alanine and aspartate metabolism
Organism: Klebsiella oxytoca ERR2221400
11 reactions and 19 genes.
Reactions are grouped by the subsystem they have in other AGORA2 strains.

1. Alanine glyoxylate aminotransferase (irreversible) (AGTi), EC 2.6.1.44
   L-alanine + glyoxylate -> Glycine + Pyruvate  (cytoplasm)
   Genes: ERR2221400.contigs.RAST.CDS.3237 and ERR2221400.contigs.RAST.CDS.3237
   MetaNetX MNXR574

2. Alanine Racemase (ALAR), EC 5.1.1.1
   L-alanine <-> D-alanine  (cytoplasm)
   Genes: ERR2221400.contigs.RAST.CDS.1336 or ERR2221400.contigs.RAST.CDS.5011
   Rhea 20252; KEGG R00401; MetaNetX MNXR95693

3. D-alanine--D-alanine ligase (EC 6.3.2.4) (ALAALA)
   2 D-alanine + ATP -> ADP + D-Alanyl-D-alanine + H+ + phosphate  (cytoplasm)
   MetaNetX MNXR614

4. D-Amino acid dehydrogenase (DAAD), EC 1.4.99.1
   D-alanine + FAD + H2O -> FADH2 + Ammonium + Pyruvate  (cytoplasm)
   Genes: ERR2221400.contigs.RAST.CDS.5012
   MetaNetX MNXR82105

5. Argininosuccinate Lyase (ARGSL), EC 4.3.2.1
   N(omega)-(L-Arginino)succinate <-> L-arginine + Fumarate  (cytoplasm)
   Genes: ERR2221400.contigs.RAST.CDS.1664
   Rhea 24023; KEGG R01086; MetaNetX MNXR95948

6. Argininosuccinate Synthase (ARGSS), EC 6.3.4.5
   L-aspartate + ATP + L-citrulline -> AMP + N(omega)-(L-Arginino)succinate + H+ + Diphosphate  (cytoplasm)
   Genes: ERR2221400.contigs.RAST.CDS.1843
   Rhea 10935; KEGG R01954; MetaNetX MNXR95949

7. Asparagine Synthase (Glutamine-Hydrolysing) (ASNS1), EC 6.3.5.4
   L-aspartate + ATP + L-glutamine + H2O -> AMP + L-asparagine + L-glutamate + H+ + Diphosphate  (cytoplasm)
   Genes: ERR2221400.contigs.RAST.CDS.5219
   Rhea 12231; KEGG R00578; MetaNetX MNXR96059

8. L-Asparagine Amidohydrolase / Cyanoamino Acid Metabolism / Nitrogen Metabolism Ec:3.5.1.1 Ec:3.5.1.38 (r0127)
   L-asparagine + H2O -> L-aspartate + Ammonium  (cytoplasm)
   Genes: ERR2221400.contigs.RAST.CDS.1276
   MetaNetX MNXR81754

9. asparagine synthetase (ASNS2), EC 6.3.1.1
   L-aspartate + ATP + Ammonium -> AMP + L-asparagine + H+ + Diphosphate  (cytoplasm)
   Genes: ERR2221400.contigs.RAST.CDS.5900
   MetaNetX MNXR81756

10. L-aspartase (ASPT), EC 4.3.1.1
   L-aspartate -> Fumarate + Ammonium  (cytoplasm)
   Genes: ERR2221400.contigs.RAST.CDS.2280
   Rhea 16604; KEGG R00490; MetaNetX MNXR96099

11. Aspartate Transaminase (ASPTA), EC 2.6.1.1
   2-Oxoglutarate + L-aspartate <-> L-glutamate + Oxaloacetate  (cytoplasm)
   Genes: ERR2221400.contigs.RAST.CDS.3497 or ERR2221400.contigs.RAST.CDS.409 or ERR2221400.contigs.RAST.CDS.3811 or ERR2221400.contigs.RAST.CDS.5515 or ERR2221400.contigs.RAST.CDS.3515 or ERR2221400.contigs.RAST.CDS.408 or ERR2221400.contigs.RAST.CDS.506 or ERR2221400.contigs.RAST.CDS.5325 or ERR2221400.contigs.RAST.CDS.1431
   Rhea 21827; KEGG R00355; MetaNetX MNXR96079